# Oxidative phosphorylation - Aquimarina rhodophyticola
KEGG pathway arho00190
Organism: Aquimarina rhodophyticola (Prokaryotes > Bacteria > Bacteroidota > Aquimarina)
The steps and any description are KEGG's general ones. This genome's genes are matched to them by orthology.
Only part of this genome's gene assignments is listed here.
Class: Metabolism > Energy metabolism

## Genes
* ppk1 (ACE939_06285): polyphosphate kinase [K00937; EC 2.7.4.1]
* ppk1 (ACE939_06510): polyphosphate kinase [K00937; EC 2.7.4.1]
* atpB (ACE939_12980): F-type H+-transporting ATPase subunit a [K02108]
* atpE (ACE939_12975): F-type H+-transporting ATPase subunit c [K02110]
* atpA (ACE939_12960): F-type H+/Na+-transporting ATPase subunit alpha [K02111; EC 7.1.2.2, 7.2.2.1]
* atpD (ACE939_14070): F-type H+/Na+-transporting ATPase subunit beta [K02112; EC 7.1.2.2, 7.2.2.1]
* atpH (ACE939_12965): F-type H+-transporting ATPase subunit delta [K02113]
* atpG (ACE939_12955): F-type H+-transporting ATPase subunit gamma [K02115]
* cyoE (ACE939_11310): heme o synthase [K02257; EC 2.5.1.141]

## Modules complete in this genome
* F-type ATPase, prokaryotes and chloroplasts (M00157)
